A KEGG organism pathway
Organism: Hoeflea sp. IMCC20628 (Prokaryotes > Bacteria > Alphaproteobacteria > Hoeflea)
Genes are placed on KEGG's reference pathway by orthology. The organism may not use every step.

[Reactions]
5-Carboxy-2-pentenoyl-CoA => (3S)-3-Hydroxyadipyl-CoA. 5-Carboxy-2-pentenoyl-CoA + H2O <=> (3S)-3-Hydroxyadipyl-CoA (R06942, EC 4.2.1.17). Catalysed by enoyl-CoA hydratase: IMCC20628_00129, IMCC20628_03879; 3-hydroxyacyl-CoA dehydrogenase / enoyl-CoA hydratase / 3-hydroxybutyryl-CoA epimerase: IMCC20628_03632.
(3S)-3-Hydroxyadipyl-CoA => 3-Oxoadipyl-CoA. (3S)-3-Hydroxyadipyl-CoA + NAD+ <=> 3-Oxoadipyl-CoA + NADH + H+ (R06941, EC 1.1.1.35). Catalysed by 3-hydroxyacyl-CoA dehydrogenase / enoyl-CoA hydratase / 3-hydroxybutyryl-CoA epimerase: IMCC20628_03632.
Cyclohexane => Cyclohexanol. Cyclohexane + Oxygen + NADH + H+ <=> Cyclohexanol + NAD+ + H2O (R06945, EC 1.14.15.3). Catalysed by alkane 1-monooxygenase: IMCC20628_02571.

This pathway is Caprolactam degradation - Hoeflea sp. IMCC20628.
KEGG pathway hoe00930
Class: Metabolism > Xenobiotics biodegradation and metabolism
